Peptidoglycan biosynthesis in Candidatus Westeberhardia cardiocondylae

Class: Cell wall biogenesis. Proteins placed by automatic annotation (unreviewed entries).

Member: D-alanine--D-alanine ligase (EC 6.3.2.4). Genes: ddlA (WEOB_334, A0A0H5BX22)
  2 D-alanine + ATP = D-alanyl-D-alanine + ADP + phosphate + H(+) [RHEA:11224]
Member: UDP-N-acetylmuramate dehydrogenase (EC 1.3.1.98). Genes: murB (WEOB_036, A0A0H5BWF5)
  UDP-N-acetyl-alpha-D-muramate + NADP(+) = UDP-N-acetyl-3-O-(1-carboxyvinyl)-alpha-D-glucosamine + NADPH + H(+) [RHEA:12248]
Member: glutamate racemase (EC 5.1.1.3). Genes: murI (WEOB_059, A0A0H5BWN3)
  L-glutamate = D-glutamate [RHEA:12813]
Member: UDP-N-acetylmuramoyl-L-alanine--D-glutamate ligase (EC 6.3.2.9). Genes: murD (WEOB_159, A0A0H5BWM7)
  UDP-N-acetyl-alpha-D-muramoyl-L-alanine + D-glutamate + ATP = UDP-N-acetyl-alpha-D-muramoyl-L-alanyl-D-glutamate + ADP + phosphate + H(+) [RHEA:16429]
Member: UDP-N-acetylmuramate--L-alanine ligase (EC 6.3.2.8). Genes: murC (WEOB_157, A0A0H5BWN5)
  UDP-N-acetyl-alpha-D-muramate + L-alanine + ATP = UDP-N-acetyl-alpha-D-muramoyl-L-alanine + ADP + phosphate + H(+) [RHEA:23372]
Member: UDP-N-acetylmuramoyl-L-alanyl-D-glutamate--2,6-diaminopimelate ligase (EC 6.3.2.13). Genes: murE (WEOB_162, A0A0H5BWN9)
  UDP-N-acetyl-alpha-D-muramoyl-L-alanyl-D-glutamate + meso-2,6-diaminopimelate + ATP = UDP-N-acetyl-alpha-D-muramoyl-L-alanyl-gamma-D-glutamyl-meso-2,6-diaminopimelate + ADP + phosphate + H(+) [RHEA:23676]
Member: peptidoglycan glycosyltransferase (EC 2.4.99.28). Genes: mrdB (WEOB_219, A0A0H5BWT0)
  [GlcNAc-(1->4)-Mur2Ac(oyl-L-Ala-gamma-D-Glu-L-Lys-D-Ala-D-Ala)](n)-di-trans,octa-cis-undecaprenyl diphosphate + beta-D-GlcNAc-(1->4)-Mur2Ac(oyl-L-Ala-gamma-D-Glu-L-Lys-D-Ala-D-Ala)-di-trans,octa-cis-undecaprenyl diphosphate = [GlcNAc-(1->4)-Mur2Ac(oyl-L-Ala-gamma-D-Glu-L-Lys-D-Ala-D-Ala)](n+1)-di-trans,octa-cis-undecaprenyl diphosphate + di-trans,octa-cis-undecaprenyl diphosphate + H(+) [RHEA:23708]
Member: UDP-N-acetylmuramoyl-tripeptide--D-alanyl-D-alanine ligase (EC 6.3.2.10). Genes: murF (WEOB_161, A0A0H5BX03)
  D-alanyl-D-alanine + UDP-N-acetyl-alpha-D-muramoyl-L-alanyl-gamma-D-glutamyl-meso-2,6-diaminopimelate + ATP = UDP-N-acetyl-alpha-D-muramoyl-L-alanyl-gamma-D-glutamyl-meso-2,6-diaminopimeloyl-D-alanyl-D-alanine + ADP + phosphate + H(+) [RHEA:28374]
Member: phospho-N-acetylmuramoyl-pentapeptide-transferase (EC 2.7.8.13). Genes: mraY (WEOB_160, A0A0H5BWR9)
  UDP-N-acetyl-alpha-D-muramoyl-L-alanyl-gamma-D-glutamyl-meso-2,6-diaminopimeloyl-D-alanyl-D-alanine + di-trans,octa-cis-undecaprenyl phosphate = di-trans,octa-cis-undecaprenyl diphospho-N-acetyl-alpha-D-muramoyl-L-alanyl-D-glutamyl-meso-2,6-diaminopimeloyl-D-alanyl-D-alanine + UMP [RHEA:28386]
Member: undecaprenyldiphospho-muramoylpentapeptide beta-N-acetylglucosaminyltransferase (EC 2.4.1.227). Genes: murG (WEOB_158, A0A0H5C599)
  di-trans,octa-cis-undecaprenyl diphospho-N-acetyl-alpha-D-muramoyl-L-alanyl-D-glutamyl-meso-2,6-diaminopimeloyl-D-alanyl-D-alanine + UDP-N-acetyl-alpha-D-glucosamine = di-trans,octa-cis-undecaprenyl diphospho-[N-acetyl-alpha-D-glucosaminyl-(1->4)]-N-acetyl-alpha-D-muramoyl-L-alanyl-D-glutamyl-meso-2,6-diaminopimeloyl-D-alanyl-D-alanine + UDP + H(+) [RHEA:31227]
Other members. Genes: murJ (WEOB_308, A0A0H5BX81)
